Carbohydrate metabolism > nucleotide sugar biosynthesis > UDP-N-acetylglucosamine biosynthesis > de novo biosynthesis
Brassica rapa, MapMan bin assignment (PLAZA 5.0)

Identifier: 3.13.9.1
Parent bin: Carbohydrate metabolism > nucleotide sugar biosynthesis > UDP-N-acetylglucosamine biosynthesis
Child terms with annotated genes: Carbohydrate metabolism > nucleotide sugar biosynthesis > UDP-N-acetylglucosamine biosynthesis > de novo biosynthesis > glutamine:fructose-6-phosphate amidotransferase (2); Carbohydrate metabolism > nucleotide sugar biosynthesis > UDP-N-acetylglucosamine biosynthesis > de novo biosynthesis > glucosamine 6-phosphate N-acetyltransferase (2); Carbohydrate metabolism > nucleotide sugar biosynthesis > UDP-N-acetylglucosamine biosynthesis > de novo biosynthesis > N-acetylglucosamine-phosphate mutase (2); Carbohydrate metabolism > nucleotide sugar biosynthesis > UDP-N-acetylglucosamine biosynthesis > de novo biosynthesis > UDP-N-acetylglucosamine pyrophosphorylase (3)

Carbohydrate metabolism > nucleotide sugar biosynthesis > UDP-N-acetylglucosamine biosynthesis > de novo biosynthesis > glutamine:fructose-6-phosphate amidotransferase (2):
BraA03t13480Z, BraA07t28609Z

Carbohydrate metabolism > nucleotide sugar biosynthesis > UDP-N-acetylglucosamine biosynthesis > de novo biosynthesis > glucosamine 6-phosphate N-acetyltransferase (2):
- BraA02t05292Z
- BraA10t44394Z

Carbohydrate metabolism > nucleotide sugar biosynthesis > UDP-N-acetylglucosamine biosynthesis > de novo biosynthesis > N-acetylglucosamine-phosphate mutase (2):
- BraA03t10187Z
- BraA10t44206Z

Carbohydrate metabolism > nucleotide sugar biosynthesis > UDP-N-acetylglucosamine biosynthesis > de novo biosynthesis > UDP-N-acetylglucosamine pyrophosphorylase (3):
- BraA05t20009Z
- BraA08t33076Z
- BraA09t39043Z
